# Phenylalanine metabolism - Paenarthrobacter aurescens
KEGG pathway aau00360
Organism: Paenarthrobacter aurescens (Prokaryotes > Bacteria > Actinomycetota > Paenarthrobacter)
The steps and any description are KEGG's general ones. This genome's genes are matched to them by orthology.
Class: Metabolism > Amino acid metabolism

[Phenylacetate degradation, phenylaxetate => acetyl-CoA/succinyl-CoA (module M00878, partly present)]
(1) Phenylacetic acid => Phenylacetyl-CoA. ATP + Phenylacetic acid + CoA <=> AMP + Diphosphate + Phenylacetyl-CoA (R02539, EC 6.2.1.30). Catalysed by phenylacetate-CoA ligase: paaF (AAur_3244).
(2) Phenylacetyl-CoA => 2-(1,2-Epoxy-1,2-dihydrophenyl)acetyl-CoA. Phenylacetyl-CoA + Oxygen + NADPH + H+ <=> 2-(1,2-Epoxy-1,2-dihydrophenyl)acetyl-CoA + H2O + NADP+ (R09838, EC 1.14.13.149). Catalysed by ring-1,2-phenylacetyl-CoA epoxidase subunit PaaA: paaG (AAur_3226); ring-1,2-phenylacetyl-CoA epoxidase subunit PaaB: paaH (AAur_3225); ring-1,2-phenylacetyl-CoA epoxidase subunit PaaC: paaI (AAur_3224); ring-1,2-phenylacetyl-CoA epoxidase subunit PaaD: paaJ (AAur_3223); ring-1,2-phenylacetyl-CoA epoxidase subunit PaaE: paaK (AAur_3222).
(3) 2-(1,2-Epoxy-1,2-dihydrophenyl)acetyl-CoA => 2-Oxepin-2(3H)-ylideneacetyl-CoA. Reaction R09837. No gene is listed for this step.
(4) 2-Oxepin-2(3H)-ylideneacetyl-CoA => 3-Oxo-5,6-dehydrosuberyl-CoA semialdehyde. 2-Oxepin-2(3H)-ylideneacetyl-CoA + H2O <=> 3-Oxo-5,6-dehydrosuberyl-CoA semialdehyde (R09836, EC 3.3.2.12). Catalysed by oxepin-CoA hydrolase / 3-oxo-5,6-dehydrosuberyl-CoA semialdehyde dehydrogenase: maoC (AAur_3246).
(5) 3-Oxo-5,6-dehydrosuberyl-CoA semialdehyde => 3-Oxo-5,6-dehydrosuberyl-CoA. 3-Oxo-5,6-dehydrosuberyl-CoA semialdehyde + NADP+ + H2O <=> 3-Oxo-5,6-dehydrosuberyl-CoA + NADPH + H+ (R09820, EC 1.2.1.91). Catalysed by oxepin-CoA hydrolase / 3-oxo-5,6-dehydrosuberyl-CoA semialdehyde dehydrogenase: maoC.
(6) 3-Oxo-5,6-dehydrosuberyl-CoA => 5-Carboxy-2-pentenoyl-CoA. Reaction R09839. No gene is listed for this step.
(7) 5-Carboxy-2-pentenoyl-CoA => (3S)-3-Hydroxyadipyl-CoA. 5-Carboxy-2-pentenoyl-CoA + H2O <=> (3S)-3-Hydroxyadipyl-CoA (R06942, EC 4.2.1.17). Catalysed by enoyl-CoA hydratase: AAur_0502.
(8) (3S)-3-Hydroxyadipyl-CoA => 3-Oxoadipyl-CoA. (3S)-3-Hydroxyadipyl-CoA + NAD+ <=> 3-Oxoadipyl-CoA + NADH + H+ (R06941, EC 1.1.1.157). Catalysed by 3-hydroxybutyryl-CoA dehydrogenase: AAur_3258, AAur_1104.
(9) 3-Oxoadipyl-CoA => Succinyl-CoA. Reaction R00829. No gene is listed for this step.

[Further reactions]
- trans-Cinnamate => cis-3-(3-Carboxyethenyl)-3,5-cyclohexadiene-1,2-diol. trans-Cinnamate + Oxygen + NADH + H+ <=> cis-3-(3-Carboxyethenyl)-3,5-cyclohexadiene-1,2-diol + NAD+ (R06783, EC 1.14.12.19). Catalysed by 3-phenylpropionate/trans-cinnamate dioxygenase ferredoxin reductase component: AAur_1360, AAur_2711; 3-phenylpropionate/trans-cinnamate dioxygenase ferredoxin component: AAur_2106.
- Phenylpropanoate => cis-3-(Carboxy-ethyl)-3,5-cyclo-hexadiene-1,2-diol. Phenylpropanoate + Oxygen + NADH + H+ <=> cis-3-(Carboxy-ethyl)-3,5-cyclo-hexadiene-1,2-diol + NAD+ (R06782, EC 1.14.12.19). Catalysed by 3-phenylpropionate/trans-cinnamate dioxygenase ferredoxin reductase component: AAur_1360, AAur_2711; 3-phenylpropionate/trans-cinnamate dioxygenase ferredoxin component: AAur_2106.
- Phenylacetyl-CoA => Phenylacetic acid. Phenylacetyl-CoA + H2O <=> Phenylacetic acid + CoA (R09840, EC 3.1.2.-). Catalysed by acyl-CoA thioesterase: paaD (AAur_3243).
- Phenylpyruvate <=> L-Phenylalanine. L-Phenylalanine + 2-Oxoglutarate <=> Phenylpyruvate + L-Glutamate (R00694, EC 2.6.1.1, 2.6.1.9). Catalysed by aspartate aminotransferase: aspC (AAur_1564), AAur_3909, AAur_2969; histidinol-phosphate aminotransferase: AAur_3894, hisC (AAur_1604).
- 2-Phenylacetamide => Phenylacetic acid. 2-Phenylacetamide + H2O <=> Phenylacetic acid + Ammonia (R02540, EC 3.5.1.4). Catalysed by amidase: amdA (AAur_pTC20148), AAur_0853, AAur_3573.
- Phenethylamine <=> Phenylacetaldehyde. Phenethylamine + Oxygen + H2O <=> Phenylacetaldehyde + Ammonia + Hydrogen peroxide (R02613, EC 1.4.3.21). Catalysed by primary-amine oxidase: AAur_pTC20192, AAur_pTC20082, maoII (AAur_1378), AAur_0579.
